A KEGG organism pathway
Organism: Thermomonas aquatica (Prokaryotes > Bacteria > other Gammaproteobacteria > Thermomonas)
The steps and any description are KEGG's general ones. This genome's genes are matched to them by orthology.

[Genes]
* rpoD (FHQ07_07810): RNA polymerase sigma factor RpoD [K03086]
* FHQ07_11795: RNA polymerase factor sigma-54 [K03092]

The pathway described above: Flagellar assembly - Thermomonas aquatica
KEGG pathway thes02040
Class: Cellular Processes > Cell motility
